One subsystem of EMBL GEMs Acidiferrobacter thiooxydans ZJ, a genome-scale metabolic model of Acidiferrobacter thiooxydans ZJ: 10 reactions and 7 genes.
The model file names no subsystems; reactions are grouped by the subsystem or pathway that their identifiers have in BiGG, VMH, KEGG or MetaCyc, so a group may be only a fragment of its pathway.

reaction | equation | compartment | EC | gene rule | PMID
Folate reductase | Nicotinamide adenine dinucleotide phosphate - reduced + Folate → 7,8-Dihydrofolate + Nicotinamide adenine dinucleotide phosphate | cytosol | 1.5.1.3 | WP_065971935.1 | -
Glycolaldehyde dehydrogenase | Glycolaldehyde + H2O + Nicotinamide adenine dinucleotide → Glycolate + 2 H+ + Nicotinamide adenine dinucleotide - reduced | cytosol | 1.2.1.21 | - | -
2-amino-4-hydroxy-6-hydroxymethyldihydropteridine diphosphokinase | ATP + 2 Amino 4 hydroxy 6 hydroxymethyl 7 8 dihydropteridine → AMP + H+ + 2 Amino 4 hydroxy 6 hydroxymethyl 7 8 dihydropteridine diphosphate | cytosol | - | - | -
Dihydropteroate synthase | 4-Aminobenzoate + 2 Amino 4 hydroxy 6 hydroxymethyl 7 8 dihydropteridine diphosphate → Dihydropteroate + Diphosphate | cytosol | 2.5.1.15 | WP_065970795.1 | -
Methylenetetrahydrofolate dehydrogenase (NADP) | 5,10-Methylenetetrahydrofolate + Nicotinamide adenine dinucleotide phosphate ⇌ 5,10-Methenyltetrahydrofolate + Nicotinamide adenine dinucleotide phosphate - reduced | cytosol | 1.5.1.5 | WP_065971931.1 | -
Methenyltetrahydrofolate cyclohydrolase | H2O + 5,10-Methenyltetrahydrofolate ⇌ 10-Formyltetrahydrofolate + H+ | cytosol | 3.5.4.9 | WP_065971931.1 | -
Formyltetrahydrofolate deformylase | 10-Formyltetrahydrofolate + H2O → Formate + H+ + 5,6,7,8-Tetrahydrofolate | cytosol | 3.5.1.10 | WP_065970802.1 | -
Tetrahydrofolate aminomethyltransferase | H2O + 5,10-Methenyltetrahydrofolate → 5-Formyltetrahydrofolate + H+ | cytosol | 2.1.2.10 | WP_065970305.1 | -
Aminomethyltransferase | 5-Formyltetrahydrofolate + H+ → H2O + 5,10-Methenyltetrahydrofolate | cytosol | 2.1.2.10 | WP_065971946.1 | -
5 10 methylenetetrahydrofolatereductase  NADPH | 2 H+ + 5,10-Methylenetetrahydrofolate + Nicotinamide adenine dinucleotide phosphate - reduced → 5-Methyltetrahydrofolate + Nicotinamide adenine dinucleotide phosphate | cytosol | 1.5.1.20 | WP_065969054.1 | -

Subsystem: Folate Metabolism